A KEGG organism pathway
Organism: Sphingobacterium daejeonense (Prokaryotes > Bacteria > Bacteroidota > Sphingobacterium)
Projected from a reference pathway through KEGG orthologs, so not all of it need apply to this organism.

[Reaction sequence 1 (genes listed for only part of it)]
1. UDP-N-acetyl-alpha-D-glucosamine => UDP-3-O-(3-hydroxytetradecanoyl)-N-acetylglucosamine. (3R)-3-Hydroxytetradecanoyl-[acyl-carrier protein] + UDP-N-acetyl-alpha-D-glucosamine <=> Acyl-carrier protein + UDP-3-O-(3-hydroxytetradecanoyl)-N-acetylglucosamine (R04567, EC 2.3.1.129). Catalysed by UDP-N-acetylglucosamine acyltransferase: lpxA_2 (NCTC13534_04995).
2. UDP-3-O-(3-hydroxytetradecanoyl)-N-acetylglucosamine => UDP-3-O-(3-hydroxytetradecanoyl)-D-glucosamine. UDP-3-O-(3-hydroxytetradecanoyl)-N-acetylglucosamine + H2O <=> UDP-3-O-(3-hydroxytetradecanoyl)-D-glucosamine + Acetate (R04587, EC 3.5.1.108). Catalysed by UDP-3-O-[3-hydroxymyristoyl] N-acetylglucosamine deacetylase / 3-hydroxyacyl-[acyl-carrier-protein] dehydratase: lpxC (NCTC13534_04996).
3. UDP-3-O-(3-hydroxytetradecanoyl)-D-glucosamine => UDP-2,3-bis(3-hydroxytetradecanoyl)glucosamine. UDP-3-O-(3-hydroxytetradecanoyl)-D-glucosamine + (3R)-3-Hydroxytetradecanoyl-[acyl-carrier protein] <=> UDP-2,3-bis(3-hydroxytetradecanoyl)glucosamine + Acyl-carrier protein (R04550, EC 2.3.1.191). Catalysed by UDP-3-O-[3-hydroxymyristoyl] glucosamine N-acyltransferase: lpxD (NCTC13534_04997).
4. UDP-2,3-bis(3-hydroxytetradecanoyl)glucosamine => Lipid X. UDP-2,3-bis(3-hydroxytetradecanoyl)glucosamine + H2O <=> UMP + Lipid X (R04549, EC 3.6.1.54). Catalysed by UDP-2,3-diacylglucosamine hydrolase: lpxH (NCTC13534_00445).
5. UDP-2,3-bis(3-hydroxytetradecanoyl)glucosamine + Lipid X => Lipid A disaccharide. UDP-2,3-bis(3-hydroxytetradecanoyl)glucosamine + Lipid X <=> UDP + Lipid A disaccharide (R04606, EC 2.4.1.182). Catalysed by lipid-A-disaccharide synthase: lpxB (NCTC13534_02971).
6. Lipid A disaccharide => 2,3,2'3'-Tetrakis(3-hydroxytetradecanoyl)-D-glucosaminyl-1,6-beta-D-glucosamine 1,4'-bisphosphate. ATP + Lipid A disaccharide <=> ADP + 2,3,2'3'-Tetrakis(3-hydroxytetradecanoyl)-D-glucosaminyl-1,6-beta-D-glucosamine 1,4'-bisphosphate (R04657, EC 2.7.1.130). Catalysed by tetraacyldisaccharide 4'-kinase: lpxK (NCTC13534_00003).
7. 2,3,2'3'-Tetrakis(3-hydroxytetradecanoyl)-D-glucosaminyl-1,6-beta-D-glucosamine 1,4'-bisphosphate => 3-Deoxy-D-manno-octulosonyl-lipid IV(A). 2,3,2'3'-Tetrakis(3-hydroxytetradecanoyl)-D-glucosaminyl-1,6-beta-D-glucosamine 1,4'-bisphosphate + CMP-3-deoxy-D-manno-octulosonate <=> 3-Deoxy-D-manno-octulosonyl-lipid IV(A) + CMP (R04658, EC 2.4.99.12). Catalysed by 3-deoxy-D-manno-octulosonic-acid transferase: waaA (NCTC13534_05146).
8. 3-Deoxy-D-manno-octulosonyl-lipid IV(A) => KDO2-lipid IVA. 3-Deoxy-D-manno-octulosonyl-lipid IV(A) + CMP-3-deoxy-D-manno-octulosonate <=> KDO2-lipid IVA + CMP (R05074, EC 2.4.99.13). Catalysed by 3-deoxy-D-manno-octulosonic-acid transferase: waaA.
9. KDO2-lipid IVA => Lauroyl-KDO2-lipid IV(A). Dodecanoyl-[acyl-carrier protein] + KDO2-lipid IVA <=> Lauroyl-KDO2-lipid IV(A) + Acyl-carrier protein (R05146, EC 2.3.1.241). Catalysed by Kdo2-lipid IVA lauroyltransferase/acyltransferase: htrB (NCTC13534_02035).
10. Lauroyl-KDO2-lipid IV(A) => KDO2-lipid A. Reaction R05075. No gene is listed for this step.

[Further reactions]
* D-Arabinose 5-phosphate => 3-Deoxy-D-manno-octulosonate 8-phosphate. 3-Deoxy-D-manno-octulosonate 8-phosphate + Orthophosphate <=> Phosphoenolpyruvate + D-Arabinose 5-phosphate + H2O (R03254, EC 2.5.1.55). Catalysed by 2-dehydro-3-deoxyphosphooctonate aldolase (KDO 8-P synthase): kdsA (NCTC13534_03129).
* 3-Deoxy-D-manno-octulosonate 8-phosphate => 3-Deoxy-D-manno-octulosonate. 3-Deoxy-D-manno-octulosonate 8-phosphate + H2O <=> 3-Deoxy-D-manno-octulosonate + Orthophosphate (R03350, EC 3.1.3.45). Catalysed by 3-deoxy-D-manno-octulosonate 8-phosphate phosphatase (KDO 8-P phosphatase): kdsC (NCTC13534_00720).
* 3-Deoxy-D-manno-octulosonate => CMP-3-deoxy-D-manno-octulosonate. CTP + 3-Deoxy-D-manno-octulosonate <=> Diphosphate + CMP-3-deoxy-D-manno-octulosonate (R03351, EC 2.7.7.38). Catalysed by 3-deoxy-manno-octulosonate cytidylyltransferase (CMP-KDO synthetase): kpsU (NCTC13534_02905).
* Sedoheptulose 7-phosphate <=> D-glycero-beta-D-manno-Heptose 7-phosphate (R05645, EC 5.3.1.28). Catalysed by D-sedoheptulose 7-phosphate isomerase: gmhA1 (NCTC13534_03466).
* Sedoheptulose 7-phosphate <=> D-glycero-alpha-D-manno-Heptose 7-phosphate (R09769, EC 5.3.1.28). Catalysed by D-sedoheptulose 7-phosphate isomerase: gmhA1.
* Octadecanoyl-[acyl-carrier protein] + H. pylori KDO2-lipid IVA <=> Stearoyl-KDO2-lipid IVA + Acyl-carrier protein (R12193, EC 2.3.1.-). Catalysed by Kdo2-lipid IVA lauroyltransferase/acyltransferase: htrB.
* D-Arabinose 5-phosphate <=> D-Ribulose 5-phosphate (R01530, EC 5.3.1.13). Catalysed by arabinose-5-phosphate isomerase: gutQ (NCTC13534_03132).
* 3-Deoxy-D-manno-octulosonyl-lipid IV(A) + CMP-3-deoxy-D-manno-octulosonate <=> Di[3-deoxy-D-manno-octulosonyl]-lipid IV(A) + CMP (R06285, EC 2.4.99.13). Catalysed by 3-deoxy-D-manno-octulosonic-acid transferase: waaA.

[Other genes on the map]
* gspA (NCTC13534_03406): General stress protein A [K03279; EC 2.4.1.58]

The pathway described above: Lipopolysaccharide biosynthesis - Sphingobacterium daejeonense
KEGG pathway sdj00540
Class: Metabolism > Glycan biosynthesis and metabolism
